# OMERI01G31990 targets

Organism: Oryza meridionalis
Source: PlantRegMap
Method: promoter scan with the factor's binding motif, no further support

Genes with the motif in their promoter (208):
NCRNA_104, NCRNA_1352, NCRNA_155, NCRNA_1941, NCRNA_252, NCRNA_348, NCRNA_365, NCRNA_39, NCRNA_6724, NCRNA_7064, NCRNA_7131, NCRNA_7138, NCRNA_948, NCRNA_949, OMERI01G01180, OMERI01G01610, OMERI01G03740, OMERI01G05800, OMERI01G09140, OMERI01G11790, OMERI01G13460, OMERI01G15020, OMERI01G16540, OMERI01G16880, OMERI01G18050,
OMERI01G18870, OMERI01G19940, OMERI01G21740, OMERI01G22860, OMERI01G24600, OMERI01G33170, OMERI01G33390, OMERI01G33400, OMERI01G40130, OMERI01G40360, OMERI01G41020, OMERI01G41210, OMERI01G41740, OMERI01G42100, OMERI02G00380, OMERI02G00560, OMERI02G02380, OMERI02G02860, OMERI02G06360, OMERI02G06460, OMERI02G07220, OMERI02G08120, OMERI02G08130, OMERI02G12230, OMERI02G13760,
OMERI02G13790, OMERI02G13870, OMERI02G14300, OMERI02G15500, OMERI02G17400, OMERI02G19600, OMERI02G23310, OMERI02G24280, OMERI02G24680, OMERI02G28710, OMERI02G30000, OMERI02G30370, OMERI02G31290, OMERI02G33980, OMERI03G01900, OMERI03G02340, OMERI03G02770, OMERI03G04590, OMERI03G04890, OMERI03G09870, OMERI03G11630, OMERI03G11760, OMERI03G12430, OMERI03G17040, OMERI03G19850,
OMERI03G23970, OMERI03G24250, OMERI03G26600, OMERI03G27050, OMERI03G27440, OMERI03G36890, OMERI03G37150, OMERI03G38180, OMERI04G03510, OMERI04G03520, OMERI04G04030, OMERI04G04320, OMERI04G05950, OMERI04G06490, OMERI04G07120, OMERI04G07320, OMERI04G08080, OMERI04G09340, OMERI04G10190, OMERI04G11160, OMERI04G20370, OMERI04G22590, OMERI04G23590, OMERI04G24520, OMERI04G24580,
OMERI04G25860, OMERI05G00110, OMERI05G02660, OMERI05G03400, OMERI05G04410, OMERI05G06080, OMERI05G06360, OMERI05G06690, OMERI05G11810, OMERI05G11980, OMERI05G12520, OMERI05G18280, OMERI05G18310, OMERI05G20150, OMERI05G20190, OMERI05G21160, OMERI06G02090, OMERI06G05690, OMERI06G06900, OMERI06G07650, OMERI06G08490, OMERI06G10470, OMERI06G11000, OMERI06G11530, OMERI06G15280,
OMERI06G17700, OMERI06G20870, OMERI06G23180, OMERI06G24730, OMERI06G25490, OMERI06G25760, OMERI07G01070, OMERI07G02790, OMERI07G02800, OMERI07G06120, OMERI07G06910, OMERI07G06920, OMERI07G07930, OMERI07G10420, OMERI07G11290, OMERI07G12460, OMERI07G12540, OMERI07G12640, OMERI07G17930, OMERI07G18050, OMERI07G19510, OMERI07G19760, OMERI07G20310, OMERI08G00680, OMERI08G01230,
OMERI08G02010, OMERI08G08480, OMERI08G08760, OMERI08G10390, OMERI08G11360, OMERI08G12060, OMERI08G12660, OMERI08G12700, OMERI08G15770, OMERI08G16520, OMERI09G02440, OMERI09G04870, OMERI09G05460, OMERI09G08690, OMERI09G09050, OMERI09G10830, OMERI09G11040, OMERI09G11540, OMERI09G11840, OMERI09G13180, OMERI09G13830, OMERI09G13920, OMERI09G14740, OMERI10G00600, OMERI10G00950,
OMERI10G01900, OMERI10G02320, OMERI10G03740, OMERI10G04230, OMERI10G08800, OMERI10G11020, OMERI11G02380, OMERI11G03580, OMERI11G13910, OMERI11G13920, OMERI11G14730, OMERI11G17390, OMERI12G00120, OMERI12G02580, OMERI12G03230, OMERI12G04030, OMERI12G05310, OMERI12G06150, OMERI12G07510, OMERI12G07520, OMERI12G08160, OMERI12G08170, OMERI12G11090, OMERI12G11570, OMERI12G13740,
OMERI12G14830, PFK, PURA, TRNA_190, TRNA_32, TRNA_433, TRNA_499, TRNA_510
